# Glycerolipid metabolism - Pirellulimonas nuda
KEGG pathway pnd00561
Organism: Pirellulimonas nuda (Prokaryotes > Bacteria > Planctomycetota > Pirellulimonas)
Genes are placed on KEGG's reference pathway by orthology. The organism may not use every step.
Class: Metabolism > Lipid metabolism

Reactions
* 1-Acyl-sn-glycerol 3-phosphate => Phosphatidate. Phosphatidate + CoA <=> 1-Acyl-sn-glycerol 3-phosphate + Acyl-CoA (R02241, EC 2.3.1.51). Catalysed by 1-acyl-sn-glycerol-3-phosphate acyltransferase: plsC (Pla175_46120).
* Glycerol => sn-Glycerol 3-phosphate. ATP + Glycerol <=> ADP + sn-Glycerol 3-phosphate (R00847, EC 2.7.1.30). Catalysed by glycerol kinase: glpK (Pla175_38260).
* 1,2-Diacyl-sn-glycerol => Phosphatidate. ATP + 1,2-Diacyl-sn-glycerol <=> ADP + Phosphatidate (R02240, EC 2.7.1.107). Catalysed by diacylglycerol kinase (ATP): dagK (Pla175_44250).
* D-Glyceraldehyde <=> D-Glycerate. D-Glyceraldehyde + NAD+ + H2O <=> D-Glycerate + NADH + H+ (R01752, EC 1.2.1.3). Catalysed by aldehyde dehydrogenase (NAD+): puuC (Pla175_07980).
* D-Glycerate => 2-Phospho-D-glycerate. D-Glycerate + ATP <=> 2-Phospho-D-glycerate + ADP (R08572, EC 2.7.1.165). Catalysed by glycerate 2-kinase: ttuD (Pla175_40150).
